Organism: Rattus norvegicus (translated from human by orthology)
Evidence: text mining, prediction, high-throughput screens or automatic expansion of pathway diagrams; not curated as such by hand

Text-mined or predicted regulation:
- Transcription factors without a cited paper, each regulates transcription of [this gene product]: A0A8I5ZMQ8, Gata3, Tal1 [PAZAR, DoRothEA confidence D]

Target: Or4f7b
Identifier: A0A8I6ABG7